Target: CLEC18B
Organism: Homo sapiens
Evidence: text mining, prediction, high-throughput screens or automatic expansion of pathway diagrams; not curated as such by hand
Identifier: Q6UXF7
Protein name: C-type lectin domain family 18 member B

Text-mined or predicted regulation:
Transcription factors without a cited paper, each regulates transcription of CLEC18B: CTCF, TP53 [PAZAR, DoRothEA confidence D]